A KEGG organism pathway
Organism: Indicator indicator (greater honeyguide) (Eukaryotes > Animals > Birds > other Telluraves)
Projected from a reference pathway through KEGG orthologs, so not all of it need apply to this organism.
Only part of this genome's gene assignments is listed here.

Interactions and regulation (reference wiring, genes placed by orthology):
* CASP3 inhibits ATP8A1 group (ATP8A1, ATP8A2, ATP11A, ATP11B, ATP11C).
* ATP8A1 group binds CDC50A/128970998 [TMEM30].
* ATP8A1 group changes state to Phosphatidylserine.
* ATP binds P2RY12.
* UTP binds P2RY12.
* Sphingosine 1-phosphate binds S1PR1.
* S1PR1 activates NFATC1/NFATC3.
* NFATC1/NFATC3 induces expression of HIF1A/ARNT.
* THBS1 binds CD36.
* CD36 indirectly activates MAP2K1/MAP2K2.
* MAP2K1/MAP2K2 phosphorylates MAPK1.
* MAPK1 indirectly induces expression of PTGS2 and ATP2A2/ATP2A3.
* PTGS2 indirectly activates Prostaglandin E2.
* Prostaglandin E2 activates PTGER2/PTGER4.
* PTGER2/PTGER4 indirectly activates CREB1.
* ATP2A2/ATP2A3 indirectly inhibits CAMK2G/CAMK2A/CAMK2D.
* CAMK2G/CAMK2A/CAMK2D phosphorylates MAPK14 group (MAPK14, MAPK13, MAPK12, MAPK11).
* MAPK14 group phosphorylates MAPKAPK2.
* MAPKAPK2 changes state to ALOX5 (phosphorylation).
* ANO6/ANO3/ANO5 changes state to Phosphatidylserine.
* Phosphatidylserine binds MFGE8, PROS1 and STAB1.
* MFGE8 binds ITGAV.
* ITGAV binds ITGB3/ITGB5.
* ITGB3/ITGB5 binds PTK2.
* PTK2 phosphorylates BCAR1.
* BCAR1 binds CRKL/CRK.
* CRKL/CRK activates DOCK1 by binding.
* PROS1 binds TYRO3.
* TYRO3 binds ELMO1.
* ELMO1 binds DOCK1.
* JAK2 phosphorylates MAPK1.
* MAPK1 activates CEBPB.
* CEBPB induces expression of PPARG.
* PPARG binds RXRA.
* PPARG induces expression of MFGE8 and CD36.
* RAB5A/RAB5C binds TGFBRAP1 group (TGFBRAP1, VPS11, VPS16, VPS18).
* S-Adenosyl-L-methionine activates DNMT3A.
* DNMT3A indirectly inhibits DUSP5 group (DUSP5, DUSP4, DUSP7, DUSP8, DUSP16).
* DUSP5 group inhibits MAPK1.
* SLC66A1 changes state to L-Arginine.
* VPS11 group (VPS11, VPS16, VPS18, VPS39, VPS41) binds RAB7A.
* LIPA activates NR1H3 and PPARD/PPARG.
* NR1H3 induces expression of ABCA1.
* PLA2G15 activates PPARD/PPARG.

Genes:
* ALOX5 (128967883): arachidonate 5-lipoxygenase [K00461; EC 1.13.11.34]
* LIPA (128967818): lysosomal acid lipase/cholesteryl ester hydrolase [K01052; EC 3.1.1.13]
* ARG2 (128981404): arginase [K01476; EC 3.5.3.1]
* ODC1 (128968977): ornithine decarboxylase [K01581; EC 4.1.1.17]
* CASP3 (128968523): caspase 3 [K02187; EC 3.4.22.56]
* PANX1 (128971806): pannexin 1 [K03443]
* PROS1 (128968076): protein S [K03908]
* CX3CR1 (128970033): CX3C chemokine receptor 1 [K04192]
* PTGER2 (128981747): prostaglandin E receptor 2 [K04259]
* PTGER4 (128979729): prostaglandin E receptor 4 [K04261]
* S1PR1 (128969709): sphingosine 1-phosphate receptor 1 [K04288]
* P2RY12 (128970927): P2Y purinoceptor 12 [K04298]
* MAP2K1 (128972032): mitogen-activated protein kinase kinase 1 [K04368; EC 2.7.12.2]
* MAP2K2 (128978293): mitogen-activated protein kinase kinase 2 [K04369; EC 2.7.12.2]
* MAPK1 (128975794): mitogen-activated protein kinase 1/3 [K04371; EC 2.7.11.24]
* CASP7 (128967959): caspase 7 [K04397; EC 3.4.22.60]
* CRKL (128975564): C-crk adapter molecule crk [K04438]
* CRK (128976805): C-crk adapter molecule crk [K04438]
* MAPK14 (128978007): p38 MAP kinase [K04441; EC 2.7.11.24]
* MAPK13 (128978008): p38 MAP kinase [K04441; EC 2.7.11.24]
* MAPK12 (128980824): p38 MAP kinase [K04441; EC 2.7.11.24]
* MAPK11 (128981209): p38 MAP kinase [K04441; EC 2.7.11.24]
* MAPKAPK2 (128978075): mitogen-activated protein kinase-activated protein kinase 2 [K04443; EC 2.7.11.1]
* NFATC1 (128967736): nuclear factor of activated T-cells, cytoplasmic 1 [K04446]
* JAK2 (128979181): Janus kinase 2 [K04447; EC 2.7.10.2]
* DUSP5 (128968011): dual specificity protein phosphatase [K04459; EC 3.1.3.16, 3.1.3.48]
* DUSP4 (128968556): dual specificity protein phosphatase [K04459; EC 3.1.3.16, 3.1.3.48]
* DUSP7 (128971703): dual specificity protein phosphatase [K04459; EC 3.1.3.16, 3.1.3.48]
* DUSP8 (128974072): dual specificity protein phosphatase [K04459; EC 3.1.3.16, 3.1.3.48]
* DUSP16 (128981125): dual specificity protein phosphatase [K04459; EC 3.1.3.16, 3.1.3.48]
* PPARD (128978006): peroxisome proliferator-activated receptor delta [K04504]
* CAMK2G (128968272): calcium/calmodulin-dependent protein kinase (CaM kinase) II [K04515; EC 2.7.11.17]
* CAMK2A (128973188): calcium/calmodulin-dependent protein kinase (CaM kinase) II [K04515; EC 2.7.11.17]
* CAMK2D (128975516): calcium/calmodulin-dependent protein kinase (CaM kinase) II [K04515; EC 2.7.11.17]
* LRP1 (128979015): low-density lipoprotein receptor-related protein 1 (alpha-2-macroglobulin receptor) [K04550]
* TYRO3 (128981306): TYRO3 protein tyrosine kinase 3 [K05116; EC 2.7.10.1]
* IL10 (128978135): interleukin 10 [K05443]
* ABCA1 (128979519): ATP-binding cassette, subfamily A (ABC1), member 1 [K05641]
* PTK2 (128970461): focal adhesion kinase 1 [K05725; EC 2.7.10.2]
* BCAR1 (128973267): breast cancer anti-estrogen resistance 1 [K05726]
* ATP2A2 (128975781): P-type Ca2+ transporter type 2A [K05853; EC 7.2.2.10]
* ATP2A3 (128977038): P-type Ca2+ transporter type 2A [K05853; EC 7.2.2.10]
* CREB1 (128967264): cyclic AMP-responsive element-binding protein 1 [K05870]
* ADAM17 (128968951): disintegrin and metalloproteinase domain-containing protein 17 [K06059; EC 3.4.24.86]
* PLA2G15 (128973407): lysophospholipase III [K06129; EC 3.1.1.5]
* CD36 (128981246): CD36 antigen [K06259]
* ITGAV (128966933): integrin alpha V [K06487]
* ITGB3 (128978615): integrin beta 3 [K06493]
* ITGB5 (128966877): integrin beta 5 [K06588]
* ADAM10 (128972409): disintegrin and metalloproteinase domain-containing protein 10 [K06704; EC 3.4.24.81]
* 128968036: disintegrin and metalloproteinase domain-containing protein 9 [K06834; EC 3.4.24.-]
* ADAM9 (128978664): disintegrin and metalloproteinase domain-containing protein 9 [K06834; EC 3.4.24.-]
* PTPN11 (128975864): tyrosine-protein phosphatase non-receptor type 11 [K07293; EC 3.1.3.48]
* 128977545: tyrosine-protein phosphatase non-receptor type 11 [K07293; EC 3.1.3.48]
* SLC2A1 (128977464): MFS transporter, SP family, solute carrier family 2 (facilitated glucose transporter), member 1 [K07299]
* RAB14 (128976401): Ras-related protein Rab-14 [K07881]
* RAB5A (128970080): Ras-related protein Rab-5A [K07887]
* RAB5C (128978758): Ras-related protein Rab-5C [K07889]
* RAB7A (128971571): Ras-related protein Rab-7A [K07897; EC 3.6.5.2]
* HIF1A (128981316): hypoxia-inducible factor 1 alpha [K08268]
* RXRA (128976169): retinoid X receptor alpha [K08524]
* PPARG (128971629): peroxisome proliferator-activated receptor gamma [K08530]
* NR1H3 (128966820): liver X receptor alpha [K08536]
* CPT1A (128973841): carnitine O-palmitoyltransferase 1, liver isoform [K08765; EC 2.3.1.21]
* ARNT (128978885): aryl hydrocarbon receptor nuclear translocator [K09097]
* CEBPB (128975210): CCAAT/enhancer binding protein (C/EBP), beta [K10048]
* CH25H (128968264): cholesterol 25-hydroxylase [K10223; EC 1.14.99.38]
* PTGS2 (128969447): prostaglandin-endoperoxide synthase 2 [K11987; EC 1.14.99.1]
* ELMO1 (128970138): engulfment and cell motility protein 1 [K12366]
* SGK1 (128979762): serum/glucocorticoid-regulated kinase 1 [K13302; EC 2.7.11.1]
* DOCK1 (128968309): dedicator of cytokinesis protein 1 [K13708]
* ATP8A1 (128968722): phospholipid-transporting ATPase [K14802; EC 7.6.2.1]
* ATP8A2 (128971025): phospholipid-transporting ATPase [K14802; EC 7.6.2.1]
* PLA2G6 (128971202): calcium-independent phospholipase A2 [K16343; EC 3.1.1.4]
* THBS1 (128981761): thrombospondin 1 [K16857]
* MFGE8 (128971987): lactadherin [K17253]
* NFATC3 (128973553): nuclear factor of activated T-cells, cytoplasmic 3 [K17333]
* DNMT3A (128968843): DNA (cytosine-5)-methyltransferase 3 [K17398; EC 2.1.1.37]
* STAB1 (128971613): stabilin-1 [K19020]
* ANO5 (128974064): anoctamin-5 [K19480]
* ANO3 (128973988): anoctamin-3 [K19498]
* ANO6 (128981273): anoctamin-6 [K19500]
* TGFBRAP1 (128968196): vacuolar protein sorting-associated protein 3 [K20177]
* VPS11 (128978003): vacuolar protein sorting-associated protein 11 [K20179]
* VPS16 (128974923): vacuolar protein sorting-associated protein 16 [K20180]
* VPS18 (128981484): vacuolar protein sorting-associated protein 18 [K20181]
* VPS39 (128966828): Vam6/Vps39-like protein vacuolar protein sorting-associated protein 39 [K20183]
* VPS41 (128969879): vacuolar protein sorting-associated protein 41 [K20184]
* SLC66A1 (128977351): solute carrier family 66 (lysosomal lysine-arginine transporter), member 1 [K23678]
* MEGF11 (128972033): multiple epidermal growth factor-like domains protein 10/11 [K24068]
* MEGF10 (128979149): multiple epidermal growth factor-like domains protein 10/11 [K24068]
* SCARF1 (128976811): scavenger receptor class F member 1 [K24318]
* ATP11A (128967572): phospholipid-transporting ATPase [K26934; EC 7.6.2.1]
* ATP11B (128970524): phospholipid-transporting ATPase [K26934; EC 7.6.2.1]
* ATP11C (128972536): phospholipid-transporting ATPase [K26934; EC 7.6.2.1]
* 128970998: cell cycle control protein 50 [K26935]
* CDC50A (128976621): cell cycle control protein 50 [K26935]

Name of this pathway: Efferocytosis - Indicator indicator (greater honeyguide)
KEGG pathway iin04148
Class: Cellular Processes > Transport and catabolism
